A6K327
Organism: Rattus norvegicus (translated from human by orthology)
Evidence: text mining, prediction, high-throughput screens or automatic expansion of pathway diagrams; not curated as such by hand
Identifier: A6K327

Text-mined or predicted regulation:
Bmal1 induces transcription of A6K327 [ExTRI; PMID 24385426]
Clock induces transcription of A6K327 [ExTRI; PMID 24385426]
Transcription factors without a cited paper, each regulates transcription of A6K327: Egr1, Foxa1, Tfap2c [PAZAR, DoRothEA confidence D]; Max [ENCODE-proximal]